CDP-diacylglycerol biosynthesis in Novosphingobium kunmingense

Class: Phospholipid metabolism. Proteins placed by automatic annotation (unreviewed entries).

Sub-pathway: CDP-diacylglycerol from sn-glycerol 3-phosphate
Step 3 of 3: phosphatidate cytidylyltransferase (EC 2.7.7.41). Genes: B0I00_0851 (A0A2N0I397)
  a 1,2-diacyl-sn-glycero-3-phosphate + CTP + H(+) = a CDP-1,2-diacyl-sn-glycerol + diphosphate [RHEA:16229]
